# Sesquiterpenoid and triterpenoid biosynthesis - Corylus avellana (European hazelnut)
KEGG pathway cave00909
Organism: Corylus avellana (European hazelnut) (Eukaryotes > Plants > Eudicots > Birch family)
Genes are placed on KEGG's reference pathway by orthology. The organism may not use every step.
Class: Metabolism > Metabolism of terpenoids and polyketides

Reactions
trans,trans-Farnesyl diphosphate => Presqualene diphosphate. 2 trans,trans-Farnesyl diphosphate <=> Diphosphate + Presqualene diphosphate (R00702, EC 2.5.1.21). Catalysed by farnesyl-diphosphate farnesyltransferase: 132180023.
Presqualene diphosphate => Squalene. Presqualene diphosphate + NADPH + H+ <=> Diphosphate + Squalene + NADP+ (R02872, EC 2.5.1.21). Catalysed by farnesyl-diphosphate farnesyltransferase: 132180023.
Squalene => (S)-2,3-Epoxysqualene. Squalene + Oxygen + [Reduced NADPH---hemoprotein reductase] <=> (S)-2,3-Epoxysqualene + [Oxidized NADPH---hemoprotein reductase] + H2O (R02874, EC 1.14.14.17). Catalysed by squalene monooxygenase: 132189727, 132170410, 132170875, 132172209.
(S)-2,3-Epoxysqualene <=> Lupeol (R06466, EC 5.4.99.41). Catalysed by lupeol synthase: 132183717, 132184114, 132184115, 132184327, 132185383, 132185454, 132185455, 132185907.
(S)-2,3-Epoxysqualene <=> beta-Amyrin (R06469, EC 5.4.99.39). Catalysed by beta-amyrin synthase: 132178822, 132187907, 132178134, 132178794, 132166930, 132170762, 132186675, 132186677, 132186893, 132186894.
trans,trans-Farnesyl diphosphate => (-)-Germacrene D. trans,trans-Farnesyl diphosphate <=> (-)-Germacrene D + Diphosphate (R07648, EC 4.2.3.75). Catalysed by (-)-germacrene D synthase: synthase-like.
trans,trans-Farnesyl diphosphate => Nerolidol. trans,trans-Farnesyl diphosphate + H2O <=> Nerolidol + Diphosphate (R08374, EC 4.2.3.48). Catalysed by (3S,6E)-nerolidol synthase: 132170000, 132171269, 132171615, 132171670, 132171923, 132172669, 132172670.
trans,trans-Farnesyl diphosphate => alpha-Farnesene. trans,trans-Farnesyl diphosphate <=> alpha-Farnesene + Diphosphate (R08696, EC 4.2.3.46). Catalysed by alpha-farnesene synthase: 132171894, 132171897.
(2E,6E)-Farnesol => 2-trans,6-trans-Farnesal. (2E,6E)-Farnesol + NAD+ <=> 2-trans,6-trans-Farnesal + NADH + H+ (R10412, EC 1.1.1.354). Catalysed by NAD+-dependent farnesol dehydrogenase: FLDH (132185833).

Other genes on the map
132175956: (-)-germacrene
synthase: [EC:4.2.3.75]
132176104: (-)-germacrene
132173750: (-)-germacrene
132174525: (-)-germacrene
132174528: (-)-germacrene
132161853: (-)-germacrene
132161868: (-)-germacrene
